One subsystem of 9913 (GEMsforTrophicLevels), a genome-scale metabolic model of Bos taurus: 17 reactions and 23 genes.

1. HMR_4078, EC 1.5.3.17
   H2O + O2 + spermine → 3-amino-propanal + H2O2 + spermidine  (cytosol)
   Genes: SMOX

2. Aldehyde Dehydrogenase (NAD+), EC 1.2.1.3
   3-amino-propanal + H2O + NADP+ → beta-alanine + 2 H+ + NADPH  (cytosol)
   Genes: ALDH2 or ALDH7A1 or ALDH9A1 or ALDH1B1 or ALDH3A2

3. HMR_4425, EC 6.3.2.11
   ATP + beta-alanine + histidine → AMP + carnosine + H+ + PPi  (cytosol)
   Genes: CARNS1
   Evidence: PMID 448355, 487087

4. HMR_4427, EC 3.4.13.3, 3.4.13.20
   carnosine + H2O → beta-alanine + histidine  (cytosol)
   Genes: CNDP2 or CNDP1
   Evidence: PMID 2334521, 4026801

5. HMR_7993, EC 1.2.1.3
   3-amino-propanal + H2O + NAD+ → beta-alanine + 2 H+ + NADH  (cytosol)
   Genes: ALDH2 or ALDH7A1 or ALDH9A1 or ALDH1B1 or ALDH3A2

6. HMR_7991
   H2O + O2 + spermidine → 1,3-diaminopropane + 4-aminobutanal + H2O2  (cytosol)

7. HMR_7992, EC 1.4.3.6, 1.4.3.21, 1.4.3.22
   1,3-diaminopropane + H2O + O2 → 3-amino-propanal + H+ + H2O2 + NH3  (cytosol)
   Genes: SAO or AOC1 or AOC3 or AOC2 or ENSBTAG00000039321

8. 1, 3-Diaminopropane:Oxygen Oxidoreductase (Deaminating), EC 1.4.3.6
   1,3-diaminopropane + H2O + O2 → 3-amino-propanal + H2O2 + NH4+  (cytosol)
   Genes: SAO or AOC1 or AOC3 or AOC2 or ENSBTAG00000039321
   Evidence: PMID 15035803, 8920635, 9653080

9. HMR_4689
   4-aminobutanal + H2O + NAD+ → 4-aminobutyrate + 2 H+ + NADH  (cytosol)
   Genes: ALDH9A1

10. HMR_4174, EC 4.1.1.11, 4.1.1.15
   aspartate + H+ → beta-alanine + CO2  (cytosol)
   Genes: GAD1 or GAD2
   Evidence: PMID 10411630, 12887686, 1516767, 2878977, 6387051, 6707648

11. HMR_4330, EC 2.6.1.55, 2.6.1.19
   3-oxopropanoate + glutamate ⇌ AKG + beta-alanine  (mitochondria)
   Genes: ABAT
   Evidence: PMID 10447691, 23842, 3113494, 3132542, 4154214, 4719123, 7851425

12. HMR_4347, EC 3.5.1.6
   3-ureidopropionate + H+ + H2O → beta-alanine + CO2 + NH3  (cytosol)
   Genes: UPB1
   Evidence: PMID 10542323, 15638804, 3678231

13. HMR_4688, EC 1.2.1.3, 1.2.1.19
   4-aminobutanal + H2O + NAD+ → 4-aminobutyrate + 2 H+ + NADH  (mitochondria)
   Genes: ALDH2 or ALDH7A1 or ALDH9A1 or ALDH1B1 or ALDH3A2
   Evidence: PMID 2925663, 8155713, 8269919, 8786138, 9417993

14. HMR_4735, EC 4.2.1.17
   acrylyl-CoA + H2O ⇌ 3-hydroxypropionyl-CoA  (mitochondria)
   Genes: HADHA and ENSBTAG00000017710 and EHHADH
   Evidence: PMID 10671535

15. 3-Hydroxyisobutyryl-Coenzyme A Hydrolase, EC 3.1.2.4
   H2O + 3-hydroxypropionyl-CoA → CoA + H+ + hydracrylate  (cytosol)
   Genes: HIBCH
   Evidence: PMID 8824301

16. Beta-Aminopropion Aldehyde:NAD+ Oxidoreductase, Mitochondrial, EC 1.5.1.12
   H2O + NAD+ + 3-amino-propanal → beta-alanine + 2 H+ + NADH  (mitochondria)
   Genes: ALDH2 or ALDH1B1 or ALDH4A1

17. Propenoyl Coenzyme A Hydrolase, Peroxisomal, EC 4.2.1.17
   H2O + acrylyl-CoA → 3-hydroxypropionyl-CoA  (peroxisome)
   Genes: EHHADH
   Evidence: PMID 8188243

Genes: SMOX, ALDH2, ALDH7A1, ALDH9A1, ALDH1B1, ALDH3A2, GAD1, GAD2, ABAT, UPB1, CARNS1, CNDP2, CNDP1, HADHA, ENSBTAG00000017710, EHHADH, SAO, AOC1, AOC3, AOC2, ENSBTAG00000039321, HIBCH, ALDH4A1

Subsystem: Beta-alanine metabolism